One subsystem of 57171.3 (emmamglass/ProbioticsAndWomensHealth), a genome-scale metabolic model of Corynebacterium mucifaciens: 7 reactions and 1 gene.
The model file names no subsystems; reactions are grouped by the subsystem or pathway that their identifiers have in BiGG, VMH, KEGG or MetaCyc, so a group may be only a fragment of its pathway.
Gene identifiers with a prefix, such as blag:BLTE_05860, appear to be sequence matches in KEGG and can belong to other species.

reaction | equation | compartment | EC | gene rule | PMID
rxn07319 | Isofucosterol + NADPH + H+ ⇌ Sitosterol + NADP | cytosol | 1.3.1.72 | blag:BLTE_05860 | -
rxn11682 | 7-Dehydrodesmosterol + NADPH + H+ ⇌ Provitamin D3 + NADP | cytosol | 1.3.1.72 | blag:BLTE_05860 | -
lanosterol delta24-reductase | Lanosterol + NADPH + H+ ⇌ 24,25-Dihydrolanosterol + NADP | cytosol | 1.3.1.72 | blag:BLTE_05860 | -
RXN66-28 | Desmosterol + NADPH + H+ ⇌ Cholesterol + NADP | cytosol | 1.3.1.72 | blag:BLTE_05860 | -
R07493 | 24-Methylenecholesterol + NADPH + H+ ⇌ Campesterol + NADP | cytosol | 1.3.1.72 | blag:BLTE_05860 | -
rxn03007 | Zymostenol + NADP ⇌ Zymosterol + NADPH + H+ | cytosol | 1.3.1.72 | blag:BLTE_05860 | -
rxn11681 | 14-Demethyllanosterol + NADPH + H+ ⇌ 4,4-Dimethyl-5alpha-cholesta-8-en-3beta-ol + NADP | cytosol | 1.3.1.72 | blag:BLTE_05860 | -

Subsystem: Steroid biosynthesis